# Pseudonocardia sp. CA-142604

Carbohydrate-active enzymes of this genome, by CAZy family (locus or protein name [GenBank protein]).
Taxonomy ID: 3240024
Lineage: cellular organisms; Bacteria; Bacillati; Actinomycetota; Actinomycetes; Pseudonocardiales; Pseudonocardiaceae; Pseudonocardia; unclassified Pseudonocardia
Glycoside Hydrolases (GH) in 62 proteins; GlycosylTransferases (GT) in 71 proteins; Polysaccharide Lyases (PL) in 4 proteins; Carbohydrate Esterases (CE) in 6 proteins; Carbohydrate-Binding Modules (CBM) in 9 proteins

GH1 (1): ACQPZQ_26435 [XVT66014.1]
GH2 (1): ACQPZQ_18470 [XVT72963.1]
GH3 (4): ACQPZQ_43770 [XVT69255.1]; ACQPZQ_07335 [XVT70917.1]; ACQPZQ_07260 [XVT70904.1]; ACQPZQ_32925 [XVT67234.1]
GH4 (1): ACQPZQ_07010 [XVT70855.1]
GH5 (2): ACQPZQ_40810 [XVT68704.1]; ACQPZQ_08830 [XVT71195.1]
GH13 (8): ACQPZQ_26335 [XVT65996.1]; ACQPZQ_12255 (TreY) [XVT71831.1]; ACQPZQ_09145 [XVT73797.1]; ACQPZQ_38070 [XVT68203.1]; ACQPZQ_21180 [XVT73487.1]; ACQPZQ_26275 [XVT65984.1]; ACQPZQ_38075 (TreS) [XVT68204.1]; ACQPZQ_03700 [XVT70239.1]
GH15 (1): ACQPZQ_21635 [XVT73576.1]
GH16 (5): ACQPZQ_03310 [XVT70164.1]; ACQPZQ_00895 [XVT69718.1]; ACQPZQ_25735 [XVT65880.1]; ACQPZQ_05630 [XVT70592.1]; ACQPZQ_03315 [XVT70165.1]
GH29 (1): ACQPZQ_28450 [XVT66404.1]
GH36 (2): ACQPZQ_25460 [XVT65826.1]; ACQPZQ_29595 [XVT66623.1]
GH38 (2): ACQPZQ_35995 [XVT67821.1]; ACQPZQ_23215 [XVT65404.1]
GH39 (2): ACQPZQ_18450 [XVT72959.1]; ACQPZQ_23085 [XVT65378.1]
GH42 (1): ACQPZQ_35635 [XVT67751.1]
GH43 (1): ACQPZQ_08995 [XVT71228.1]
GH51 (4): ACQPZQ_32010 [XVT67070.1]; ACQPZQ_07455 [XVT70941.1]; ACQPZQ_33705 [XVT67384.1]; ACQPZQ_31980 [XVT67064.1]
GH57 (1): ACQPZQ_37965 [XVT68183.1]
GH65 (2): ACQPZQ_23325 [XVT65426.1]; ACQPZQ_26625 [XVT66047.1]
GH67 (1): ACQPZQ_13575 (fragment) [XVT72077.1]
GH76 (1): ACQPZQ_44400 [XVT69375.1]
GH77 (1): ACQPZQ_02965 (MalQ) [XVT70102.1]
GH78 (2): ACQPZQ_18290 [XVT72929.1]; ACQPZQ_13410 [XVT72046.1]
GH106 (2): ACQPZQ_13400 [XVT72044.1]; ACQPZQ_18280 [XVT72927.1]
GH127 (1): ACQPZQ_33750 [XVT67393.1]
GH140+GHnc (1): ACQPZQ_37515 [XVT68101.1]
GH172 (2): ACQPZQ_27960 [XVT66309.1]; ACQPZQ_27860 [XVT66289.1]
GH184 (1): ACQPZQ_44515 [XVT69396.1]
GHnc (2): ACQPZQ_06020 [XVT70666.1]; ACQPZQ_04335 [XVT70356.1]
GHnc+CBM50 (2): ACQPZQ_42555 [XVT69028.1]; ACQPZQ_42540 [XVT69026.1]
GT1 (6): ACQPZQ_29965 [XVT66694.1]; ACQPZQ_13285 [XVT72022.1]; ACQPZQ_02735 [XVT70059.1]; ACQPZQ_37225 (fragment) [XVT68049.1]; ACQPZQ_34725 [XVT67580.1]; ACQPZQ_28800 [XVT73971.1]
GT2 (22): ACQPZQ_00595 [XVT69663.1]; ACQPZQ_39590 [XVT68475.1]; ACQPZQ_42240 (MftF) [XVT68969.1]; ACQPZQ_16850 [XVT72660.1]; ACQPZQ_39600 [XVT68477.1]; ACQPZQ_07925 [XVT71031.1]; ACQPZQ_00600 [XVT69664.1]; ACQPZQ_00720 (Glft1) [XVT69686.1]; ACQPZQ_08565 [XVT71148.1]; ACQPZQ_29115 [XVT66532.1]; ACQPZQ_08640 [XVT71160.1]; ACQPZQ_01035 [XVT69742.1]; ACQPZQ_24420 [XVT65633.1]; ACQPZQ_08940 [XVT71217.1]; ACQPZQ_03895 [XVT70277.1]; ACQPZQ_23975 [XVT65551.1]; ACQPZQ_24415 [XVT65632.1]; ACQPZQ_00715 [XVT69685.1]; ACQPZQ_44890 [XVT69468.1]; ACQPZQ_44885 [XVT69467.1]; ACQPZQ_21595 [XVT73568.1]; ACQPZQ_07185 [XVT70889.1]
GT4 (21): ACQPZQ_25750 [XVT73950.1]; ACQPZQ_41560 [XVT68842.1]; ACQPZQ_41555 [XVT68841.1]; ACQPZQ_38940 [XVT68359.1]; ACQPZQ_37980 [XVT68186.1]; ACQPZQ_03875 [XVT70273.1]; ACQPZQ_16840 (fragment) [XVT72658.1]; ACQPZQ_15045 (fragment) [XVT73871.1]; ACQPZQ_03890 [XVT70276.1]; ACQPZQ_29135 [XVT66536.1]; ACQPZQ_44800 [XVT69451.1]; ACQPZQ_11645 [XVT71720.1]; ACQPZQ_11975 [XVT71778.1]; ACQPZQ_42025 (MshA) [XVT68930.1]; ACQPZQ_13935 [XVT72145.1]; ACQPZQ_40820 [XVT68706.1]; ACQPZQ_00620 [XVT69668.1]; ACQPZQ_05270 (GlgA) [XVT70523.1]; ACQPZQ_22940 [XVT73922.1]; ACQPZQ_11970 [XVT71777.1]; ACQPZQ_38705 [XVT74061.1]
GT5+GH57 (1): ACQPZQ_07890 [XVT71025.1]
GT20 (1): ACQPZQ_43230 [XVT69154.1]
GT28 (4): ACQPZQ_22350 [XVT73710.1]; ACQPZQ_22345 [XVT73709.1]; ACQPZQ_16495 [XVT72593.1]; ACQPZQ_11845 (MurG) [XVT71755.1]
GT35 (1): ACQPZQ_38065 (GlgP) [XVT68202.1]
GT39 (1): ACQPZQ_04105 [XVT73754.1]
GT51 (4): ACQPZQ_45190 [XVT69519.1]; ACQPZQ_44220 [XVT69340.1]; ACQPZQ_25785 [XVT65889.1]; ACQPZQ_25940 [XVT65920.1]
GT53 (2): ACQPZQ_00605 [XVT69665.1]; ACQPZQ_00610 [XVT69666.1]
GT81 (1): ACQPZQ_05235 [XVT70517.1]
GT87 (2): ACQPZQ_14045 [XVT72164.1]; ACQPZQ_11590 [XVT71709.1]
GT89 (1): ACQPZQ_00630 [XVT69670.1]
GT119 (3): ACQPZQ_07655 [XVT70980.1]; ACQPZQ_11840 (FtsW) [XVT71754.1]; ACQPZQ_00215 [XVT69590.1]
GTnc (1): ACQPZQ_03885 [XVT70275.1]
PL7 (1): ACQPZQ_07905 [XVT71028.1]
PL14 (1): ACQPZQ_01045 [XVT69744.1]
PL31 (2): ACQPZQ_03590 (fragment) [XVT70217.1]; ACQPZQ_00705 [XVT69683.1]
CE1 (1): ACQPZQ_25330 [XVT65803.1]
CE3 (1): ACQPZQ_29195 [XVT66548.1]
CE9 (1): ACQPZQ_24235 (NagA) [XVT65598.1]
CE14 (3): ACQPZQ_06890 [XVT70835.1]; ACQPZQ_04710 (McA) [XVT70421.1]; ACQPZQ_05175 (MshB) [XVT70506.1]
CBM48+GH13 (5): ACQPZQ_34935 (GlgX) [XVT67619.1]; ACQPZQ_12250 (TreZ) [XVT71830.1]; ACQPZQ_12260 (GlgX) [XVT71832.1]; ACQPZQ_38045 (GlgX) [XVT68198.1]; ACQPZQ_38085 (GlgB) [XVT74053.1]
CBM50 (2): ACQPZQ_33000 [XVT67248.1]; ACQPZQ_43220 [XVT69152.1]